Fatty acid elongation in Haloterrigena turkmenica DSM 5511
Subsystem of KBase model GCF_000025325.1, a genome-scale metabolic model of Haloterrigena turkmenica DSM 5511. It holds 18 reactions and 33 genes.
The model file names no subsystems; reactions are grouped by the subsystem or pathway that their identifiers have in BiGG, VMH, KEGG or MetaCyc, so a group may be only a fragment of its pathway.

reaction | equation | compartment | EC | gene rule | PMID
rxn03239_c0: (S)-3-Hydroxyhexadecanoyl-CoA:NAD+ oxidoreductase | NAD + (S)-3-Hydroxyhexadecanoyl-CoA <=> NADH + H+ + 3-Oxopalmitoyl-CoA | cytosol | 1.1.1.211, 1.1.1.35 | HTUR_RS04550 and HTUR_RS18690 and HTUR_RS21380 and HTUR_RS14330 and HTUR_RS18725 and HTUR_RS05785 and HTUR_RS20540 and HTUR_RS02525 | -
rxn02804_c0: myristoyl-CoA:acetylCoA C-myristoyltransferase | Acetyl-CoA + Myristoyl-CoA <=> CoA + 3-Oxopalmitoyl-CoA | cytosol | 2.3.1.155, 2.3.1.16 | HTUR_RS01910 and HTUR_RS11060 and HTUR_RS24355 and HTUR_RS04440 and HTUR_RS11565 and HTUR_RS07015 and HTUR_RS08395 and HTUR_RS18645 and HTUR_RS06275 | -
rxn03248_c0: Hexanoyl-CoA:acetyl-CoA C-acyltransferase | Acetyl-CoA + Hexanoyl-CoA <=> CoA + 3-Oxooctanoyl-CoA | cytosol | 2.3.1.16 | HTUR_RS01910 and HTUR_RS11060 and HTUR_RS24355 and HTUR_RS04440 and HTUR_RS11565 and HTUR_RS07015 and HTUR_RS08395 and HTUR_RS18645 and HTUR_RS06275 | -
rxn03246_c0: (S)-Hydroxyoctanoyl-CoA:NAD+ oxidoreductase | NAD + (S)-Hydroxyoctanoyl-CoA <=> NADH + H+ + 3-Oxooctanoyl-CoA | cytosol | 1.1.1.211, 1.1.1.35 | HTUR_RS04550 and HTUR_RS18690 and HTUR_RS21380 and HTUR_RS14330 and HTUR_RS18725 and HTUR_RS05785 and HTUR_RS20540 and HTUR_RS02525 | -
rxn03245_c0: (S)-Hydroxydecanoyl-CoA hydro-lyase | (S)-Hydroxydecanoyl-CoA <=> H2O + (2E)-Decenoyl-CoA | cytosol | 4.2.1.17, 4.2.1.74 | HTUR_RS20520 and HTUR_RS20535 and HTUR_RS24530 and HTUR_RS08130 and HTUR_RS20405 and HTUR_RS18675 and HTUR_RS11560 and HTUR_RS02350 and HTUR_RS07900 and HTUR_RS06410 and HTUR_RS18755 and HTUR_RS20435 | -
rxn02911_c0: (S)-3-Hydroxydodecanoyl-CoA hydro-lyase | (S)-3-Hydroxydodecanoyl-CoA <=> H2O + (2E)-Dodecenoyl-CoA | cytosol | 4.2.1.17, 4.2.1.74 | HTUR_RS20520 and HTUR_RS20535 and HTUR_RS24530 and HTUR_RS08130 and HTUR_RS20405 and HTUR_RS18675 and HTUR_RS11560 and HTUR_RS02350 and HTUR_RS07900 and HTUR_RS06410 and HTUR_RS18755 and HTUR_RS20435 | -
rxn06777_c0: (S)-3-Hydroxytetradecanoyl-CoA:NAD+ oxidoreductase | NAD + (S)-3-Hydroxytetradecanoyl-CoA <=> NADH + H+ + 3-Oxotetradecanoyl-CoA | cytosol | 1.1.1.211, 1.1.1.35 | HTUR_RS04550 and HTUR_RS18690 and HTUR_RS21380 and HTUR_RS18725 and HTUR_RS14330 and HTUR_RS05785 and HTUR_RS20540 and HTUR_RS02525 | -
rxn06510_c0: Lauroyl-CoA:acetyl-CoA C-acyltransferase | Acetyl-CoA + Lauroyl-CoA <=> CoA + 3-Oxotetradecanoyl-CoA | cytosol | 2.3.1.16 | HTUR_RS01910 and HTUR_RS11060 and HTUR_RS24355 and HTUR_RS04440 and HTUR_RS11565 and HTUR_RS07015 and HTUR_RS08395 and HTUR_RS18645 and HTUR_RS06275 | -
rxn03240_c0: (S)-3-Hydroxyhexadecanoyl-CoA hydro-lyase | (S)-3-Hydroxyhexadecanoyl-CoA <=> H2O + (2E)-Hexadecenoyl-CoA | cytosol | 4.2.1.17, 4.2.1.74 | HTUR_RS20520 and HTUR_RS20535 and HTUR_RS24530 and HTUR_RS08130 and HTUR_RS20405 and HTUR_RS18675 and HTUR_RS11560 and HTUR_RS02350 and HTUR_RS07900 and HTUR_RS06410 and HTUR_RS18755 and HTUR_RS20435 | -
rxn03244_c0: (S)-Hydroxydecanoyl-CoA:NAD+ oxidoreductase | NAD + (S)-Hydroxydecanoyl-CoA <=> NADH + H+ + 3-Oxodecanoyl-CoA | cytosol | 1.1.1.211, 1.1.1.35 | HTUR_RS04550 and HTUR_RS18690 and HTUR_RS21380 and HTUR_RS14330 and HTUR_RS18725 and HTUR_RS05785 and HTUR_RS20540 and HTUR_RS02525 | -
rxn02680_c0: Octanoyl-CoA:acetyl-CoA C-acyltransferase | Acetyl-CoA + Octanoyl-CoA <=> CoA + 3-Oxodecanoyl-CoA | cytosol | 2.3.1.16 | HTUR_RS01910 and HTUR_RS11060 and HTUR_RS24355 and HTUR_RS04440 and HTUR_RS11565 and HTUR_RS07015 and HTUR_RS08395 and HTUR_RS18645 and HTUR_RS06275 | -
rxn03247_c0: (S)-Hydroxyoctanoyl-CoA hydro-lyase | (S)-Hydroxyoctanoyl-CoA <=> H2O + (2E)-Octenoyl-CoA | cytosol | 4.2.1.17, 4.2.1.74 | HTUR_RS20520 and HTUR_RS20535 and HTUR_RS24530 and HTUR_RS08130 and HTUR_RS20405 and HTUR_RS18675 and HTUR_RS11560 and HTUR_RS02350 and HTUR_RS07900 and HTUR_RS06410 and HTUR_RS18755 and HTUR_RS20435 | -
rxn03243_c0: Decanoyl-CoA:acetyl-CoA C-acyltransferase | Acetyl-CoA + Decanoyl-CoA <=> CoA + 3-Oxododecanoyl-CoA | cytosol | 2.3.1.16 | HTUR_RS01910 and HTUR_RS11060 and HTUR_RS24355 and HTUR_RS04440 and HTUR_RS11565 and HTUR_RS07015 and HTUR_RS08395 and HTUR_RS18645 and HTUR_RS06275 | -
rxn03242_c0: (S)-3-Hydroxydodecanoyl-CoA:NAD+ oxidoreductase | NAD + (S)-3-Hydroxydodecanoyl-CoA <=> NADH + H+ + 3-Oxododecanoyl-CoA | cytosol | 1.1.1.211, 1.1.1.35 | HTUR_RS04550 and HTUR_RS18690 and HTUR_RS21380 and HTUR_RS14330 and HTUR_RS18725 and HTUR_RS05785 and HTUR_RS20540 and HTUR_RS02525 | -
rxn03249_c0: (S)-Hydroxyhexanoyl-CoA:NAD+ oxidoreductase | NAD + (S)-Hydroxyhexanoyl-CoA <=> NADH + H+ + 3-Oxohexanoyl-CoA | cytosol | 1.1.1.211, 1.1.1.35 | HTUR_RS04550 and HTUR_RS18690 and HTUR_RS21380 and HTUR_RS18725 and HTUR_RS14330 and HTUR_RS05785 and HTUR_RS20540 and HTUR_RS02525 | -
rxn00874_c0: butanoyl-CoA:acetyl-CoA C-butanoyltransferase | Acetyl-CoA + Butyryl-CoA <=> CoA + 3-Oxohexanoyl-CoA | cytosol | 2.3.1.16, 2.3.1.9 | (HTUR_RS01910 and HTUR_RS11060 and HTUR_RS24355 and HTUR_RS04440 and HTUR_RS11565 and HTUR_RS07015 and HTUR_RS08395 and HTUR_RS18645 and HTUR_RS06275) or (HTUR_RS01910 and HTUR_RS11520 and HTUR_RS20565 and HTUR_RS24355 and HTUR_RS11565 and HTUR_RS07015 and HTUR_RS09480 and HTUR_RS21625) | -
rxn03241_c0: (S)-3-Hydroxytetradecanoyl-CoA hydro-lyase | (S)-3-Hydroxytetradecanoyl-CoA <=> H2O + (2E)-Tetradecenoyl-CoA | cytosol | 4.2.1.17, 4.2.1.74 | HTUR_RS20535 and HTUR_RS20520 and HTUR_RS24530 and HTUR_RS08130 and HTUR_RS20405 and HTUR_RS18675 and HTUR_RS11560 and HTUR_RS02350 and HTUR_RS07900 and HTUR_RS06410 and HTUR_RS18755 and HTUR_RS20435 | -
rxn03250_c0: (S)-Hydroxyhexanoyl-CoA hydro-lyase | (S)-Hydroxyhexanoyl-CoA => H2O + (2E)-Hexenoyl-CoA | cytosol | 4.2.1.-, 4.2.1.17, 4.2.1.74 | - | -

Genes: HTUR_RS04550, HTUR_RS18690, HTUR_RS21380, HTUR_RS14330, HTUR_RS18725, HTUR_RS05785, HTUR_RS20540, HTUR_RS02525, HTUR_RS01910, HTUR_RS11060, HTUR_RS24355, HTUR_RS04440, HTUR_RS11565, HTUR_RS07015, HTUR_RS08395, HTUR_RS18645, HTUR_RS06275, HTUR_RS20520, HTUR_RS20535, HTUR_RS24530, HTUR_RS08130, HTUR_RS20405, HTUR_RS18675, HTUR_RS11560, HTUR_RS02350, HTUR_RS07900, HTUR_RS06410, HTUR_RS18755, HTUR_RS20435, HTUR_RS11520, HTUR_RS20565, HTUR_RS09480, HTUR_RS21625